# Protein homeostasis > protein quality control > Hsp60 chaperone system > Hsp60-co-chaperone (Hsp10)

Organism: Chenopodium quinoa
Source: MapMan bin assignment (PLAZA 5.0)

Genes assigned to this bin (7):
- AUR62006564
- LOC110694072 (ribokinase-like)
- LOC110710569 (10 kDa chaperonin, mitochondrial-like)
- LOC110711495 (10 kDa chaperonin, mitochondrial-like)
- LOC110720464 (10 kDa chaperonin 1, chloroplastic-like)
- LOC110721577 (10 kDa chaperonin 1, chloroplastic-like)
- LOC110736322 (10 kDa chaperonin, mitochondrial-like)

Identifier: 19.1.7.3
Parent bin: Protein homeostasis > protein quality control > Hsp60 chaperone system
